Organism: Marinobacter excellens LAMA 842. Proteins placed by automatic annotation (unreviewed entries).

Sub-pathway: prephenate from chorismate
Step 1 of 1: chorismate mutase (EC 5.4.99.5); prephenate dehydratase (EC 4.2.1.51). Genes: J122_2792 (A0A137S7K8)
  chorismate = prephenate [RHEA:13897]
  prephenate + H(+) = 3-phenylpyruvate + CO2 + H2O [RHEA:21648]

Pathway: prephenate biosynthesis (metabolic intermediate biosynthesis) in Marinobacter excellens LAMA 842.
